Glucan Metabolism in Nocardiopsis ganjiahuensis DSM 45031
Subsystem of EMBL GEMs Nocardiopsis ganjiahuensis DSM 45031, a genome-scale metabolic model of Nocardiopsis ganjiahuensis DSM 45031. It holds 5 reactions and 4 genes.
The model file names no subsystems; reactions are grouped by the subsystem or pathway that their identifiers have in BiGG, VMH, KEGG or MetaCyc, so a group may be only a fragment of its pathway.

1. Glucan hydrolysis by beta-1,4- and beta-1,3 glucosidase
   3 H2O + Beta-1,3/1,4-glucan (Barley, n=4, Glc beta1->3,4 Glc) -> 4 D-Glucose  (cytosol)
   Genes: WP_017587976.1 or WP_017589997.1 or WP_017590222.1

2. Glucan hydrolysis by beta-1,4- and beta-1,3 glucosidase
   5 H2O + Beta-1,3/1,4-glucan (Barley, n=6, Glc beta1->3,4 Glc) -> 6 D-Glucose  (cytosol)
   Genes: WP_017587976.1 or WP_017589997.1 or WP_017590222.1

3. Glucan hydrolysis by beta-1,4- and beta-1,3 glucosidase
   249 H2O + Beta-1,3/1,4-glucan (Barley, n=1500, Glc beta1->3,4 Glc) -> 250 Beta-1,3/1,4-glucan (Barley, n=6, Glc beta1->3,4 Glc)  (extracellular space)
   Genes: WP_083936250.1

4. Glucan hydrolysis by beta-1,4- and beta-1,3 glucosidase
   309 H2O + Beta-1,3/1,4-glucan (Barley, n=1500, Glc beta1->3,4 Glc) -> 180 Beta-1,3/1,4-glucan (Barley, n=4, Glc beta1->3,4 Glc) + 130 Beta-1,3/1,4-glucan (Barley, n=6, Glc beta1->3,4 Glc)  (extracellular space)
   Genes: WP_083936250.1

5. Glucan hydrolysis by beta-1,4- and beta-1,3 glucosidase
   374 H2O + Beta-1,3/1,4-glucan (Barley, n=1500, Glc beta1->3,4 Glc) -> 375 Beta-1,3/1,4-glucan (Barley, n=4, Glc beta1->3,4 Glc)  (extracellular space)
   Genes: WP_083936250.1